Organism: Homo sapiens
Evidence: text mining, prediction, high-throughput screens or automatic expansion of pathway diagrams; not curated as such by hand

Text-mined or predicted regulation:
E2F4 (Transcription factor E2F4) regulates transcription of [this gene product] [HTRIdb, PAZAR, DoRothEA confidence D; PMID 17531812]
Transcription factors without a cited paper, each regulates transcription of [this gene product]: ATF2, KMT2A, SMAD5 [ARACNe-GTEx, ReMap, DoRothEA confidence C]; CEBPA [JASPAR, PAZAR, DoRothEA confidence C]; CTCF, EGR1, ETS1, FOS, FOXA1, GATA2, GATA3, SOX2, TAL1, TFAP2C [PAZAR, DoRothEA confidence D]; MYC [RegNetwork, TRED, DoRothEA confidence D]; NFATC1, STAT5A, ZBED1 [ReMap, DoRothEA confidence D]; TAF1 [ENCODE-proximal]

Target: DMTF1
Identifier: Q9Y222
Protein name: Cyclin-D-binding Myb-like transcription factor 1